# Valine, leucine and isoleucine biosynthesis - Brevibacillus ruminantium
KEGG pathway brum00290
Organism: Brevibacillus ruminantium (Prokaryotes > Bacteria > Bacilli > Brevibacillus)
Derived from the reference map by orthology, which does not show that the pathway is active here.
Class: Metabolism > Amino acid metabolism

Valine/isoleucine biosynthesis, pyruvate => valine / 2-oxobutanoate => isoleucine (module M00019, complete in this genome)
Step 1: Pyruvate => (S)-2-Acetolactate. (S)-2-Acetolactate + CO2 <=> 2 Pyruvate (R00226, EC 2.2.1.6). Catalysed by acetolactate synthase I/II/III large subunit: ilvB (NDK47_19340); acetolactate synthase I/III small subunit: ilvN (NDK47_19335).
Step 2: (S)-2-Acetolactate <=> 3-Hydroxy-3-methyl-2-oxobutanoic acid (R05071, EC 1.1.1.86). Catalysed by ketol-acid reductoisomerase: ilvC (NDK47_19330).
Step 3: 3-Hydroxy-3-methyl-2-oxobutanoic acid <=> (R)-2,3-Dihydroxy-3-methylbutanoate. (R)-2,3-Dihydroxy-3-methylbutanoate + NADP+ <=> 3-Hydroxy-3-methyl-2-oxobutanoic acid + NADPH + H+ (R04440, EC 1.1.1.86). Catalysed by ketol-acid reductoisomerase: ilvC.
Alternative to steps 2-3: (S)-2-Acetolactate => (R)-2,3-Dihydroxy-3-methylbutanoate. (R)-2,3-Dihydroxy-3-methylbutanoate + NADP+ <=> (S)-2-Acetolactate + NADPH + H+ (R04439, EC 1.1.1.86). Catalysed by ketol-acid reductoisomerase: ilvC.
Step 4: (R)-2,3-Dihydroxy-3-methylbutanoate => 3-Methyl-2-oxobutanoic acid. (R)-2,3-Dihydroxy-3-methylbutanoate <=> 3-Methyl-2-oxobutanoic acid + H2O (R04441, EC 4.2.1.9). Catalysed by dihydroxy-acid dehydratase: ilvD (NDK47_07435), NDK47_08890.
Step 5: 3-Methyl-2-oxobutanoic acid => L-Valine. L-Valine + 2-Oxoglutarate <=> 3-Methyl-2-oxobutanoic acid + L-Glutamate (R01214, EC 2.6.1.42). Catalysed by branched-chain amino acid aminotransferase: NDK47_20065.
Step 6: New starting compound: 2-Oxobutanoate => (S)-2-Aceto-2-hydroxybutanoate. Pyruvate + 2-Oxobutanoate <=> (S)-2-Aceto-2-hydroxybutanoate + CO2 (R08648, EC 2.2.1.6). Catalysed by acetolactate synthase I/II/III large subunit: ilvB; acetolactate synthase I/III small subunit: ilvN.
Step 7: (S)-2-Aceto-2-hydroxybutanoate <=> (R)-3-Hydroxy-3-methyl-2-oxopentanoate (R05069, EC 1.1.1.86). Catalysed by ketol-acid reductoisomerase: ilvC.
Step 8: (R)-3-Hydroxy-3-methyl-2-oxopentanoate <=> (R)-2,3-Dihydroxy-3-methylpentanoate. (R)-2,3-Dihydroxy-3-methylpentanoate + NADP+ <=> (R)-3-Hydroxy-3-methyl-2-oxopentanoate + NADPH + H+ (R05068, EC 1.1.1.86). Catalysed by ketol-acid reductoisomerase: ilvC.
Step 9: (R)-2,3-Dihydroxy-3-methylpentanoate => (S)-3-Methyl-2-oxopentanoic acid. (R)-2,3-Dihydroxy-3-methylpentanoate <=> (S)-3-Methyl-2-oxopentanoic acid + H2O (R05070, EC 4.2.1.9). Catalysed by dihydroxy-acid dehydratase: ilvD, NDK47_08890.
Step 10: (S)-3-Methyl-2-oxopentanoic acid => L-Isoleucine. L-Isoleucine + 2-Oxoglutarate <=> (S)-3-Methyl-2-oxopentanoic acid + L-Glutamate (R02199, EC 2.6.1.42). Catalysed by branched-chain amino acid aminotransferase: NDK47_20065.

Leucine biosynthesis, 2-oxoisovalerate => 2-oxoisocaproate (module M00432, complete in this genome)
Step 1: 3-Methyl-2-oxobutanoic acid + Acetyl-CoA => alpha-Isopropylmalate. alpha-Isopropylmalate + CoA <=> Acetyl-CoA + 3-Methyl-2-oxobutanoic acid + H2O (R01213, EC 2.3.3.13). Catalysed by 2-isopropylmalate synthase: cimA (NDK47_07050), NDK47_19325, NDK47_19635.
Step 2: alpha-Isopropylmalate <=> (2R,3S)-3-Isopropylmalate. alpha-Isopropylmalate <=> 2-Isopropylmaleate + H2O (R03968, EC 4.2.1.33). Catalysed by 3-isopropylmalate/(R)-2-methylmalate dehydratase large subunit: leuC (NDK47_14805); 3-isopropylmalate/(R)-2-methylmalate dehydratase small subunit: leuD (NDK47_14810). Then: (2R,3S)-3-Isopropylmalate <=> 2-Isopropylmaleate + H2O (R04001, EC 4.2.1.33). Catalysed by 3-isopropylmalate/(R)-2-methylmalate dehydratase large subunit: leuC; 3-isopropylmalate/(R)-2-methylmalate dehydratase small subunit: leuD.
Step 3: (2R,3S)-3-Isopropylmalate => 4-Methyl-2-oxopentanoate. (2R,3S)-3-Isopropylmalate + NAD+ <=> (2S)-2-Isopropyl-3-oxosuccinate + NADH + H+ (R04426, EC 1.1.1.85). Catalysed by 3-isopropylmalate dehydrogenase: leuB (NDK47_19320). Then: 4-Methyl-2-oxopentanoate + CO2 <=> (2S)-2-Isopropyl-3-oxosuccinate (R01652). Non-enzymatic.

Isoleucine biosynthesis, pyruvate => 2-oxobutanoate (module M00535, partly present)
Step 1: Pyruvate => (R)-2-Methylmalate. Reaction R07399. No gene is listed for this step.
Step 2: (R)-2-Methylmalate => 2-Methylmaleate. (R)-2-Methylmalate <=> 2-Methylmaleate + H2O (R03896, EC 4.2.1.35). Catalysed by 3-isopropylmalate/(R)-2-methylmalate dehydratase large subunit: leuC; 3-isopropylmalate/(R)-2-methylmalate dehydratase small subunit: leuD.
Step 3: 2-Methylmaleate => D-erythro-3-Methylmalate. 2-Methylmaleate + H2O <=> D-erythro-3-Methylmalate (R03898, EC 4.2.1.35). Catalysed by 3-isopropylmalate/(R)-2-methylmalate dehydratase large subunit: leuC; 3-isopropylmalate/(R)-2-methylmalate dehydratase small subunit: leuD.
Step 4: D-erythro-3-Methylmalate => 2-Oxobutanoate. 2-Oxobutanoate + CO2 + NADH + H+ <=> D-erythro-3-Methylmalate + NAD+ (R00994, EC 1.1.1.85). Catalysed by 3-isopropylmalate dehydrogenase: leuB.

Further reactions
L-Threonine => 2-Oxobutanoate. L-Threonine <=> 2-Oxobutanoate + Ammonia (R00996, EC 4.3.1.19). Catalysed by threonine dehydratase: NDK47_06630, ilvA (NDK47_13485), NDK47_20805, ilvA (NDK47_22020).
3-Methyl-2-oxobutanoic acid => L-Valine. L-Valine + H2O + NAD+ <=> 3-Methyl-2-oxobutanoic acid + Ammonia + NADH + H+ (R01434, EC 1.4.1.9). Catalysed by leucine dehydrogenase: NDK47_15685.
(S)-3-Methyl-2-oxopentanoic acid => L-Isoleucine. L-Isoleucine + NAD+ + H2O <=> (S)-3-Methyl-2-oxopentanoic acid + Ammonia + NADH + H+ (R02196, EC 1.4.1.9). Catalysed by leucine dehydrogenase: NDK47_15685.
L-Leucine <=> 4-Methyl-2-oxopentanoate. L-Leucine + H2O + NAD+ <=> 4-Methyl-2-oxopentanoate + Ammonia + NADH + H+ (R01088, EC 1.4.1.9). Catalysed by leucine dehydrogenase: NDK47_15685.
L-Leucine <=> 4-Methyl-2-oxopentanoate. L-Leucine + 2-Oxoglutarate <=> 4-Methyl-2-oxopentanoate + L-Glutamate (R01090, EC 2.6.1.42). Catalysed by branched-chain amino acid aminotransferase: NDK47_20065.

Modules complete in this genome
Valine/isoleucine biosynthesis, pyruvate => valine / 2-oxobutanoate => isoleucine (M00019)
Isoleucine biosynthesis, threonine => 2-oxobutanoate => isoleucine (M00570)
Leucine biosynthesis, 2-oxoisovalerate => 2-oxoisocaproate (M00432)
